Phosphatidylethanolamine biosynthesis in Tortispora caseinolytica NRRL Y-17796

Class: Phospholipid metabolism. Proteins placed by automatic annotation (unreviewed entries).

Sub-pathway: phosphatidylethanolamine from CDP-diacylglycerol
Step 1 of 2: CDP-diacylglycerol--serine O-phosphatidyltransferase (EC 2.7.8.8). Genes: CANCADRAFT_33016 (A0A1E4T9I1)
  a CDP-1,2-diacyl-sn-glycerol + L-serine = a 1,2-diacyl-sn-glycero-3-phospho-L-serine + CMP + H(+) [RHEA:16913]
Step 2 of 2: phosphatidylserine decarboxylase (EC 4.1.1.65). Genes: PSD2 (CANCADRAFT_29898, A0A1E4TI96)
  a 1,2-diacyl-sn-glycero-3-phospho-L-serine + H(+) = a 1,2-diacyl-sn-glycero-3-phosphoethanolamine + CO2 [RHEA:20828]

Not placed at a step:
Other members. Genes: CANCADRAFT_4419 (A0A1E4TDL5), CANCADRAFT_18623 (A0A1E4TJ73)
